Bacterial secretion system - Echinicola marina
KEGG pathway emai03070
Organism: Echinicola marina (Prokaryotes > Bacteria > Bacteroidota > Echinicola)
Genes are placed on KEGG's reference pathway by orthology. The organism may not use every step.
Class: Environmental Information Processing > Membrane transport

Gram-negative bacteria secrete a wide range of proteins whose functions include biogenesis of organelles, such as pilli and flagella, nutrient acquisition, virulence, and efflux of drugs and other toxins. Six distinct secretion systems have been shown to mediate protein export through the inner and outer membranes of Gram-negative bacteria. These pathways are highly conserved throughout the Gram-negative bacterial species. In Gram-positive bacteria, secreted proteins are commonly translocated across the single membrane by the Sec pathway or the two-arginine (Tat) pathway.

## Genes
* KZP23_03695: TolC family protein [K12340]
* KZP23_04570: TolC family protein [K12340]
* KZP23_07650: TolC family protein [K12340]
* KZP23_14330: TolC family protein [K12340]
* KZP23_19475: TolC family protein [K12340]
* KZP23_21895: TolC family protein [K12340]
* KZP23_22625: TolC family protein [K12340]
* secDF (KZP23_06665): protein translocase subunit SecDF [K12257]
* secE (KZP23_01260): preprotein translocase subunit SecE [K03073]
* secY (KZP23_01095): preprotein translocase subunit SecY [K03076]
* yajC (KZP23_08925): preprotein translocase subunit YajC [K03210]
* secA (KZP23_07000): preprotein translocase subunit SecA [K03070; EC 7.4.2.8]
* ftsY (KZP23_03210): signal recognition particle-docking protein FtsY [K03110]
* ffh (KZP23_20435): signal recognition particle protein [K03106; EC 3.6.5.4]
* KZP23_21510: twin-arginine translocase TatA/TatE family subunit [K03116]
* tatC (KZP23_05390): twin-arginine translocase subunit TatC [K03118]
